# Phenylalanine, tyrosine and tryptophan biosynthesis - Rhipicephalus microplus (southern cattle tick)
KEGG pathway rmp00400
Organism: Rhipicephalus microplus (southern cattle tick) (Eukaryotes > Animals > other Arthropods > Chelicerates)
The steps and any description are KEGG's general ones. This genome's genes are matched to them by orthology.
Class: Metabolism > Amino acid metabolism

Reactions:
  Phenylpyruvate <=> L-Phenylalanine. L-Phenylalanine + 2-Oxoglutarate <=> Phenylpyruvate + L-Glutamate (R00694, EC 2.6.1.1, 2.6.1.5). Catalysed by tyrosine aminotransferase: Tat (119176326); aspartate aminotransferase, cytoplasmic: Got1 (119175847); aspartate aminotransferase, mitochondrial: Got2 (119174832).
  3-(4-Hydroxyphenyl)pyruvate <=> L-Tyrosine. L-Tyrosine + 2-Oxoglutarate <=> 3-(4-Hydroxyphenyl)pyruvate + L-Glutamate (R00734, EC 2.6.1.1, 2.6.1.5). Catalysed by tyrosine aminotransferase: Tat; aspartate aminotransferase, cytoplasmic: Got1; aspartate aminotransferase, mitochondrial: Got2.
  L-Phenylalanine => L-Tyrosine. Tetrahydrobiopterin + L-Phenylalanine + Oxygen <=> Dihydrobiopterin + L-Tyrosine + H2O (R01795, EC 1.14.16.1). Catalysed by phenylalanine-4-hydroxylase: Hn (119164159).
